Organism: Mus musculus (translated from human by orthology)
Evidence: text mining, prediction, high-throughput screens or automatic expansion of pathway diagrams; not curated as such by hand

Text-mined or predicted regulation:
- Egr1 (Early growth response protein 1) induces transcription of [this gene product] [ExTRI, PAZAR, DoRothEA confidence D; PMID 18174897]
- Fos (Protein c-Fos) induces transcription of [this gene product] [ExTRI, PAZAR, DoRothEA confidence D; PMID 1974651]
- Hif1a (Hypoxia-inducible factor 1-alpha) induces transcription of [this gene product] [ExTRI; PMID 16883594]
- Hr induces transcription of [this gene product] [ExTRI; PMID 2951587]
- Myod1 (Myoblast determination protein 1) induces transcription of [this gene product] [ExTRI; PMID 20956524]
- Neurod1 (Neurogenic differentiation factor 1) induces transcription of [this gene product] [ExTRI; PMID 11981044]
- Neurog3 (Neurogenin-3) induces transcription of [this gene product] [ExTRI; PMID 11981044]
- Tbx15 (T-box transcription factor TBX15) induces transcription of [this gene product] [ExTRI; PMID 9683671]
- Tcf3 induces transcription of [this gene product] [ExTRI; PMID 15826912]
- Zfpm1 (Zinc finger protein ZFPM1) induces transcription of [this gene product] [ExTRI; PMID 9683671]
- Zfpm2 (Zinc finger protein ZFPM2) induces transcription of [this gene product] [ExTRI; PMID 9683671]
- Transcription factors without a cited paper, each regulates transcription of [this gene product]: Cebpa, Ctcf, E2f1, E2f4, Esr1, Foxa1, Gata2, Gata3, Stat1, Znf263 [PAZAR, DoRothEA confidence D]; Creb1 [RegNetwork, TRED, DoRothEA confidence D]; Nrf1 [ENCODE-proximal]

Target: Dld
Identifier: O08749
Protein name: Dihydrolipoyl dehydrogenase, mitochondrial